Xylan biosynthesis

Organism: Trifolium pratense
Source: Plant Reactome R-TPR-5654909; GO: xylan biosynthetic process (GO:0045492)

Inferred computationally, by protein orthology, from the curated rice pathway; names of forms and residue numbers follow that pathway's proteins.

Parent pathway: Carbohydrate metabolism

Steps (the source gives no order; links and order are inferred where one step's product is used by another):

Step 1: (1->4)-beta-D-xylan [Golgi lumen]->(1->4)-beta-D-xylan (n+1) [Golgi lumen]
Reaction: (1->4)-beta-D-xylan + UDP-Xyl → (1->4)-beta-D-xylan (n+1) + UDP
Takes place in: Golgi lumen
Catalysed by: glycotransferase family GT43, 1,4-beta-D-xylan synthase activity (EC 2.4.2.24)
Where:
  UDP-Xyl = UDP-alpha-D-xylose(2-)
  (1->4)-beta-D-xylan (n+1) = (1->4)-beta-D-xylan
  glycotransferase family GT43 = any of Tp57577_TGAC_v2_gene12463, Tp57577_TGAC_v2_gene1361, LOC123892948
Followed by: step 2

Step 2: (1->4)-beta-D-xylan (n+1) [Golgi lumen]->glucuronoxylan [Golgi lumen]
Reaction: (1->4)-beta-D-xylan (n+1) + UDP-GlcA → glucuronoxylan + UDP
Takes place in: Golgi lumen
Catalysed by: LOC123897845, glucuronoxylan glucuronosyltransferase activity
Where:
  UDP-GlcA = UDP-alpha-D-glucuronate(3-)

Members (4): LOC123892948, LOC123897845, Tp57577_TGAC_v2_gene12463, Tp57577_TGAC_v2_gene1361